Organism: Planococcus glaciei. Proteins placed by automatic annotation (unreviewed entries).

Member: UDP-N-acetylglucosamine diphosphorylase (EC 2.7.7.23); glucosamine-1-phosphate N-acetyltransferase (EC 2.3.1.157). Genes: glmU (HF394_07180, A0A7H8Q996)
  N-acetyl-alpha-D-glucosamine 1-phosphate + UTP + H(+) = UDP-N-acetyl-alpha-D-glucosamine + diphosphate [RHEA:13509]
  alpha-D-glucosamine 1-phosphate + acetyl-CoA = N-acetyl-alpha-D-glucosamine 1-phosphate + CoA + H(+) [RHEA:13725]

Pathway: LPS lipid A biosynthesis (bacterial outer membrane biogenesis) in Planococcus glaciei.
